Pathway: Fatty acid biosynthesis - Eurytemora carolleeae
KEGG pathway eaf00061
Organism: Eurytemora carolleeae (Eukaryotes > Animals > other Arthropods > Crustaceans)
The steps and any description are KEGG's general ones. This genome's genes are matched to them by orthology.
Class: Metabolism > Lipid metabolism

## Fatty acid biosynthesis, initiation (module M00082, partly present)
1) Acetyl-CoA <=> Malonyl-CoA. ATP + Acetyl-CoA + HCO3- <=> ADP + Orthophosphate + Malonyl-CoA (R00742, EC 6.4.1.2). Catalysed by acetyl-CoA carboxylase / biotin carboxylase 1: ACC (111698777).
2) Malonyl-CoA => Malonyl-[acyl-carrier protein]. Malonyl-CoA + Acyl-carrier protein <=> CoA + Malonyl-[acyl-carrier protein] (R01626, EC 2.3.1.39). Catalysed by [acyl-carrier-protein] S-malonyltransferase: beg (111710539).
3) From the substrate of step 1: Acetyl-CoA => Acetyl-[acyl-carrier protein]. Reaction R01624. No gene is listed for this step.
4) Acetyl-[acyl-carrier protein] + Malonyl-[acyl-carrier protein] => Acetoacetyl-[acp]. Acetyl-[acyl-carrier protein] + Malonyl-[acyl-carrier protein] <=> Acetoacetyl-[acp] + CO2 + Acyl-carrier protein (R04355, EC 2.3.1.179). Catalysed by 3-oxoacyl-[acyl-carrier-protein] synthase II: 111711883.

## Further reactions
  But-2-enoyl-[acyl-carrier protein] <=> Butyryl-[acp]. Butyryl-[acp] + NADP+ <=> But-2-enoyl-[acyl-carrier protein] + NADPH + H+ (R04430, EC 1.3.1.-). Catalysed by mitochondrial enoyl-[acyl-carrier protein] reductase / trans-2-enoyl-CoA reductase: 111716372.
  Butyryl-[acp] + Malonyl-[acyl-carrier protein] => 3-Oxohexanoyl-[acp]. Butyryl-[acp] + Malonyl-[acyl-carrier protein] <=> 3-Oxohexanoyl-[acp] + CO2 + Acyl-carrier protein (R04952, EC 2.3.1.179). Catalysed by 3-oxoacyl-[acyl-carrier-protein] synthase II: 111711883.
  trans-Hex-2-enoyl-[acp] <=> Hexanoyl-[acp]. Hexanoyl-[acp] + NADP+ <=> trans-Hex-2-enoyl-[acp] + NADPH + H+ (R04956, EC 1.3.1.-). Catalysed by mitochondrial enoyl-[acyl-carrier protein] reductase / trans-2-enoyl-CoA reductase: 111716372.
  Hexanoyl-[acp] + Malonyl-[acyl-carrier protein] => 3-Oxooctanoyl-[acp]. Hexanoyl-[acp] + Malonyl-[acyl-carrier protein] <=> 3-Oxooctanoyl-[acp] + CO2 + Acyl-carrier protein (R04957, EC 2.3.1.179). Catalysed by 3-oxoacyl-[acyl-carrier-protein] synthase II: 111711883.
  trans-Oct-2-enoyl-[acp] <=> Octanoyl-[acp]. Octanoyl-[acp] + NADP+ <=> trans-Oct-2-enoyl-[acp] + NADPH + H+ (R04959, EC 1.3.1.-). Catalysed by mitochondrial enoyl-[acyl-carrier protein] reductase / trans-2-enoyl-CoA reductase: 111716372.
  Octanoyl-[acp] + Malonyl-[acyl-carrier protein] => 3-Oxodecanoyl-[acp]. Octanoyl-[acp] + Malonyl-[acyl-carrier protein] <=> 3-Oxodecanoyl-[acp] + CO2 + Acyl-carrier protein (R04960, EC 2.3.1.179). Catalysed by 3-oxoacyl-[acyl-carrier-protein] synthase II: 111711883.
  trans-Dec-2-enoyl-[acp] <=> Decanoyl-[acp]. Decanoyl-[acp] + NADP+ <=> trans-Dec-2-enoyl-[acp] + NADPH + H+ (R04962, EC 1.3.1.-). Catalysed by mitochondrial enoyl-[acyl-carrier protein] reductase / trans-2-enoyl-CoA reductase: 111716372.
  Decanoyl-[acp] + Malonyl-[acyl-carrier protein] => 3-Oxododecanoyl-[acp]. Decanoyl-[acp] + Malonyl-[acyl-carrier protein] <=> 3-Oxododecanoyl-[acp] + CO2 + Acyl-carrier protein (R04963, EC 2.3.1.179). Catalysed by 3-oxoacyl-[acyl-carrier-protein] synthase II: 111711883.
  trans-Dodec-2-enoyl-[acp] <=> Dodecanoyl-[acyl-carrier protein]. Dodecanoyl-[acyl-carrier protein] + NADP+ <=> trans-Dodec-2-enoyl-[acp] + NADPH + H+ (R04725, EC 1.3.1.-). Catalysed by mitochondrial enoyl-[acyl-carrier protein] reductase / trans-2-enoyl-CoA reductase: 111716372.
  Dodecanoyl-[acyl-carrier protein] + Malonyl-[acyl-carrier protein] => 3-Oxotetradecanoyl-[acp]. Dodecanoyl-[acyl-carrier protein] + Malonyl-[acyl-carrier protein] <=> 3-Oxotetradecanoyl-[acp] + CO2 + Acyl-carrier protein (R04726, EC 2.3.1.179). Catalysed by 3-oxoacyl-[acyl-carrier-protein] synthase II: 111711883.
  trans-Tetradec-2-enoyl-[acp] <=> Tetradecanoyl-[acp]. Tetradecanoyl-[acp] + NADP+ <=> trans-Tetradec-2-enoyl-[acp] + NADPH + H+ (R04967, EC 1.3.1.-). Catalysed by mitochondrial enoyl-[acyl-carrier protein] reductase / trans-2-enoyl-CoA reductase: 111716372.
  Tetradecanoyl-[acp] + Malonyl-[acyl-carrier protein] => 3-Oxohexadecanoyl-[acp]. Tetradecanoyl-[acp] + Malonyl-[acyl-carrier protein] <=> 3-Oxohexadecanoyl-[acp] + CO2 + Acyl-carrier protein (R04968, EC 2.3.1.179). Catalysed by 3-oxoacyl-[acyl-carrier-protein] synthase II: 111711883.
  trans-Hexadec-2-enoyl-[acp] <=> Hexadecanoyl-[acp]. Hexadecanoyl-[acp] + NADP+ <=> trans-Hexadec-2-enoyl-[acp] + NADPH + H+ (R04970, EC 1.3.1.-). Catalysed by mitochondrial enoyl-[acyl-carrier protein] reductase / trans-2-enoyl-CoA reductase: 111716372.
  Hexadecanoic acid => Palmitoyl-CoA. ATP + Hexadecanoic acid + CoA <=> AMP + Palmitoyl-CoA + Diphosphate (R01280, EC 6.2.1.3). Catalysed by long-chain-fatty-acid---CoA ligase: 111700955, 111712570, 111713221, 111714335, 111714853, 111715185, 111716076; long-chain-fatty-acid---CoA ligase: 111702791, 111703018, 111703021, 111703337, 111708711, 111710032.
  Acyl-[acyl-carrier protein] + Malonyl-[acyl-carrier protein] => 3-Oxoacyl-[acyl-carrier protein]. Acyl-[acyl-carrier protein] + Malonyl-[acyl-carrier protein] <=> 3-Oxoacyl-[acyl-carrier protein] + CO2 + Acyl-carrier protein (R02768, EC 2.3.1.179). Catalysed by 3-oxoacyl-[acyl-carrier-protein] synthase II: 111711883.
  trans-2,3-Dehydroacyl-[acyl-carrier protein] <=> Acyl-[acyl-carrier protein]. Acyl-[acyl-carrier protein] + NADP+ <=> trans-2,3-Dehydroacyl-[acyl-carrier protein] + NADPH + H+ (R01404, EC 1.3.1.-). Catalysed by mitochondrial enoyl-[acyl-carrier protein] reductase / trans-2-enoyl-CoA reductase: 111716372.
  Hexadecanoyl-[acp] + Malonyl-[acyl-carrier protein] => 3-Oxostearoyl-[acp]. Hexadecanoyl-[acp] + Malonyl-[acyl-carrier protein] <=> 3-Oxostearoyl-[acp] + Acyl-carrier protein + CO2 (R07762, EC 2.3.1.179). Catalysed by 3-oxoacyl-[acyl-carrier-protein] synthase II: 111711883.
  Long-chain fatty acid => Long-chain acyl-CoA. ATP + Long-chain fatty acid + CoA <=> AMP + Diphosphate + Long-chain acyl-CoA (R00390, EC 6.2.1.3). Catalysed by long-chain-fatty-acid---CoA ligase: 111700955, 111712570, 111713221, 111714335, 111714853, 111715185, 111716076; long-chain-fatty-acid---CoA ligase: 111702791, 111703018, 111703021, 111703337, 111708711, 111710032.
  Malonate => Malonyl-CoA. ATP + Malonate + CoA <=> AMP + Diphosphate + Malonyl-CoA (R12300, EC 6.2.1.76, 6.2.1.-). Catalysed by malonyl-CoA/methylmalonyl-CoA synthetase: 111708016, 111708064.

## Other genes on the map
  ND-ACP (111705977): acyl carrier protein, mitochondrial [K03955]
  111715948: acyl carrier protein, mitochondrial [K03955]
  111711488: estradiol 17-beta-dehydrogenase 8 [K13370; EC 1.1.1.62, 1.1.1.239]
  111708041: acyl-CoA synthetase family member 3, mitochondrial

## Modules complete in this genome
  beta-Oxidation, acyl-CoA synthesis (M00086)
